Hydrogen sulfide biosynthesis in Ornithobacterium rhinotracheale DSM 15997

Class: Sulfur metabolism. Proteins placed by automatic annotation (unreviewed entries).

Sub-pathway: sulfite from sulfate
Step 2 of 3: adenylyl-sulfate kinase (EC 2.7.1.25). Genes: cysC (Ornrh_1887, I4A248)
  adenosine 5'-phosphosulfate + ATP = 3'-phosphoadenylyl sulfate + ADP + H(+) [RHEA:24152]
